Cell cycle organisation > organelle division > plastid division > peptidoglycan system > UDP-N-acetylmuramic acid pentapeptide formation
Citrus clementina, MapMan bin assignment (PLAZA 5.0)

Identifier: 13.6.1.8.2
Parent bin: Cell cycle organisation > organelle division > plastid division > peptidoglycan system
Child terms with annotated genes: Cell cycle organisation > organelle division > plastid division > peptidoglycan system > UDP-N-acetylmuramic acid pentapeptide formation > enzyme MurC (1); Cell cycle organisation > organelle division > plastid division > peptidoglycan system > UDP-N-acetylmuramic acid pentapeptide formation > enzyme MurD (1); Cell cycle organisation > organelle division > plastid division > peptidoglycan system > UDP-N-acetylmuramic acid pentapeptide formation > enzyme MurE (1); Cell cycle organisation > organelle division > plastid division > peptidoglycan system > UDP-N-acetylmuramic acid pentapeptide formation > enzyme MurF (1); Cell cycle organisation > organelle division > plastid division > peptidoglycan system > UDP-N-acetylmuramic acid pentapeptide formation > D-alanine:D-alanine ligase (DDL) (1)

Cell cycle organisation > organelle division > plastid division > peptidoglycan system > UDP-N-acetylmuramic acid pentapeptide formation > enzyme MurC (1):
- LOC18032393 (UDP-N-acetylmuramate--L-alanine ligase)

Cell cycle organisation > organelle division > plastid division > peptidoglycan system > UDP-N-acetylmuramic acid pentapeptide formation > enzyme MurD (1):
- LOC18031689 (UDP-N-acetylmuramoylalanine--D-glutamate ligase)

Cell cycle organisation > organelle division > plastid division > peptidoglycan system > UDP-N-acetylmuramic acid pentapeptide formation > enzyme MurE (1):
LOC18048651

Cell cycle organisation > organelle division > plastid division > peptidoglycan system > UDP-N-acetylmuramic acid pentapeptide formation > enzyme MurF (1):
LOC18043208

Cell cycle organisation > organelle division > plastid division > peptidoglycan system > UDP-N-acetylmuramic acid pentapeptide formation > D-alanine:D-alanine ligase (DDL) (1):
- LOC18039684 (D-alanine--D-alanine ligase)
